Organism: Saccharum spontaneum
Source: WildsugarcaneCyc enzyme list, placed on PMN pathways by enzyme name (computationally predicted pathway/genome database)

Reaction steps:
1. 2 H2O + UTP => 2 H+ + 2 phosphate + UMP (EC 3.6.1.5)
   no enzyme is linked to this step in the database
2. UMP + H2O => uridine + phosphate (EC 3.1.3.5)
   no enzyme is linked to this step in the database
3. 2 H2O + CTP => 2 H+ + 2 phosphate + CMP (EC 3.6.1.5)
   no enzyme is linked to this step in the database
4. CMP + H2O => cytidine + phosphate (EC 3.1.3.91, 3.1.3.5)
   enzyme: CMP phosphatase, encoded by SSPON.01G0024390-1A, SSPON.01G0024390-2C, SSPON.01G0024390-3D
5. ATP + UTP + L-glutamine + H2O => 2 H+ + ADP + phosphate + CTP + L-glutamate (EC 6.3.4.2)
   enzyme: CTP synthetase, encoded by SSPON.03G0010050-1A, SSPON.06G0013500-4D, SSPON.05G0019820-1A, SSPON.07G0001680-1A, SSPON.03G0032520-1B, SSPON.07G0001680-1P, SSPON.05G0019820-2B, SSPON.07G0001680-2B, SSPON.02G0028480-1A, SSPON.03G0037190-1B, SSPON.03G0010050-2C, SSPON.03G0010050-3D, SSPON.03G0032520-2C, SSPON.03G0037190-2C, SSPON.07G0001680-3D, SSPON.01G0000020-1A, SSPON.03G0032520-3D, SSPON.02G0028480-2C

Genes (21): SSPON.01G0024390-1A, SSPON.01G0024390-2C, SSPON.01G0024390-3D, SSPON.03G0010050-1A, SSPON.06G0013500-4D, SSPON.05G0019820-1A, SSPON.07G0001680-1A, SSPON.03G0032520-1B, SSPON.07G0001680-1P, SSPON.05G0019820-2B, SSPON.07G0001680-2B, SSPON.02G0028480-1A, SSPON.03G0037190-1B, SSPON.03G0010050-2C, SSPON.03G0010050-3D, SSPON.03G0032520-2C, SSPON.03G0037190-2C, SSPON.07G0001680-3D, SSPON.01G0000020-1A, SSPON.03G0032520-3D, SSPON.02G0028480-2C

The pathway described above is: UTP and CTP dephosphorylation I

Identifier: PWY-7185
Synonyms: pyrimidine nucleotides dephosphorylation
Pathway class: UTP and CTP Dephosphorylation
Linked pathways: UTP -> superpathway of pyrimidine ribonucleotides de novo biosynthesis
Evidence in the reference record: computational

Summary (from the reference record of this pathway):
General Background The de novo pathway of pyrimidine nucleotide synthesis produces only the uridine ribonucleotide UMP. All other ribo- and deoxyribonucleotides have to be derived from that nucleotide. Neither UMP nor UDP can be directly converted to CMP or CDP, respectively. The only uridine-based nucleotide that can be converted to a cytidine-based nucleotide is the triphosphate form UTP. Thus the conversion of uridine-based nucleotides to cytidine-based nucleotides involves the phosphorylation of the de novo-synthesized UMP to UTP and its conversion to CTP (see UTP and CTP de novo biosynthesis). Since the mono- and diphosphate forms are essential for protein and lipid glycosylation reactions (for example, in compounds such as CDP-glycerol and CMP-3-deoxy-β-D-manno-octulosonate), nucleotide triphosphates need to be dephosphorylated to the mono- and diphosphate forms. There are many enzymes that catalyze phosphorylation, dephosphorylation, and amination of pyrimidine nucleotides, and these enzymes are often restricted to specific taxonomic groups. Thus, several pathway variants exist in MetaCyc to describe these transformations. About This Pathway This pathway is predicted to occur only in eukaryotes and thermophilic bacteria and archaea, since one of its key enzymes, EC 3.6.1.15, nucleoside-triphosphatase, is not present in mesophilic bacteria (note that in this pathway display, the reactions of this enzyme are actually labeled as [EC 3.6.1.5]). This enzyme removes the terminal phosphate group from nucleoside triphosphates, generating the corresponding diphophates. Even though the enzymes EC 6.3.4.2, CTP synthase (glutamine hydrolysing), CTP synthase, and EC 3.1.3.5, 5′-nucleotidase, 5′-nucleotidase, have not been studied in plants at this time, they are predicted to function in them [PMID 16669783].
